XMP biosynthesis via de novo pathway in Marmota monax

Class: Purine metabolism. Proteins placed by automatic annotation (unreviewed entries).

Sub-pathway: XMP from IMP
Step 1 of 1: IMP dehydrogenase (EC 1.1.1.205). Genes: IMPDH (MONAX_5E026630, A0A5E4B270), MONAX_5E026630 (A0A5E4B4X3), IMPDH (MONAX_5E004670, A0A5E4BT20)
  IMP + NAD(+) + H2O = XMP + NADH + H(+) [RHEA:11708]
